A KEGG organism pathway
Organism: Microbacterium neungamense (Prokaryotes > Bacteria > Actinomycetota > Microbacterium)
Derived from the reference map by orthology, which does not show that the pathway is active here.

## Reaction sequence 1 (genes listed for only part of it)
(1) Tetrahydrofolate <=> 5,10-Methylenetetrahydrofolate. 5,10-Methylenetetrahydrofolate + Glycine + H2O <=> Tetrahydrofolate + L-Serine (R00945, EC 2.1.2.1). Catalysed by glycine hydroxymethyltransferase: JSY13_02640.
(2) 5,10-Methylenetetrahydrofolate <=> 5,10-Methenyltetrahydrofolate. 5,10-Methylenetetrahydrofolate + NADP+ <=> 5,10-Methenyltetrahydrofolate + NADPH (R01220, EC 1.5.1.5). Catalysed by methylenetetrahydrofolate dehydrogenase (NADP+) / methenyltetrahydrofolate cyclohydrolase: JSY13_02645.
(3) 5,10-Methenyltetrahydrofolate <=> 10-Formyltetrahydrofolate. 5,10-Methenyltetrahydrofolate + H2O <=> 10-Formyltetrahydrofolate + H+ (R01655, EC 3.5.4.9). Catalysed by methylenetetrahydrofolate dehydrogenase (NADP+) / methenyltetrahydrofolate cyclohydrolase: JSY13_02645.
(4) 10-Formyltetrahydrofolate <=> Tetrahydrofolate. Reaction R00943. No gene is listed for this step.

## Reaction sequence 2 (genes listed for only part of it)
(1) L-Methionine => S-Adenosyl-L-methionine. Orthophosphate + Diphosphate + S-Adenosyl-L-methionine <=> ATP + L-Methionine + H2O (R00177, EC 2.5.1.6). Catalysed by S-adenosylmethionine synthetase: JSY13_06510.
(2) S-Adenosyl-L-methionine => S-Adenosyl-L-homocysteine. Reaction R04858. No gene is listed for this step.
(3) S-Adenosyl-L-homocysteine => L-Homocysteine. Reaction R00192. No gene is listed for this step.
(4) L-Serine + L-Homocysteine => L-Cystathionine. L-Serine + L-Homocysteine <=> L-Cystathionine + H2O (R01290, EC 4.2.1.22). Catalysed by cystathionine beta-synthase: JSY13_10050.

## Further reactions
  Tetrahydrofolate <=> 5,10-Methylenetetrahydrofolate. [Protein]-S8-aminomethyldihydrolipoyllysine + Tetrahydrofolate <=> Dihydrolipoylprotein + 5,10-Methylenetetrahydrofolate + Ammonia (R04125, EC 2.1.2.10). Catalysed by glycine cleavage system T protein (aminomethyltransferase): gcvT (JSY13_03450).
  5,10-Methylenetetrahydrofolate <=> Dihydrofolate. dUMP + 5,10-Methylenetetrahydrofolate <=> Dihydrofolate + dTMP (R02101, EC 2.1.1.45). Catalysed by thymidylate synthase: JSY13_04895.
  Dihydrofolate <=> Tetrahydrofolate. Tetrahydrofolate + NAD+ <=> Dihydrofolate + NADH + H+ (R00936, EC 1.5.1.3). Catalysed by dihydrofolate reductase: JSY13_04900.
  Dihydrofolate <=> Tetrahydrofolate. Tetrahydrofolate + NADP+ <=> Dihydrofolate + NADPH + H+ (R00939, EC 1.5.1.3). Catalysed by dihydrofolate reductase: JSY13_04900.
  5,10-Methylenetetrahydrofolate => 5-Methyltetrahydrofolate. 5-Methyltetrahydrofolate + NAD+ <=> 5,10-Methylenetetrahydrofolate + NADH + H+ (R07168, EC 1.5.1.54). Catalysed by methylenetetrahydrofolate reductase (NADH): JSY13_08495.
  5,10-Methenyltetrahydrofolate => Folinic acid. Folinic acid <=> 5,10-Methenyltetrahydrofolate + H2O (R02300, EC 2.1.2.10). Catalysed by glycine cleavage system T protein (aminomethyltransferase): gcvT.
  Folinic acid => 5,10-Methenyltetrahydrofolate. ATP + Folinic acid + H+ <=> ADP + Orthophosphate + 5,10-Methenyltetrahydrofolate (R02301, EC 6.3.3.2). Catalysed by 5-formyltetrahydrofolate cyclo-ligase: JSY13_09430.
  5,10-Methenyltetrahydrofolate => Tetrahydrofolate. 5'-Phosphoribosylglycinamide + 5,10-Methenyltetrahydrofolate + H2O <=> 5'-Phosphoribosyl-N-formylglycinamide + Tetrahydrofolate (R04326, EC 2.1.2.2). Catalysed by phosphoribosylglycinamide formyltransferase 1: JSY13_02540.
  10-Formyltetrahydrofolate => Tetrahydrofolate. 10-Formyltetrahydrofolate + H2O <=> Formate + Tetrahydrofolate (R00944, EC 3.5.1.10). Catalysed by formyltetrahydrofolate deformylase: purU (JSY13_10705).
  10-Formyltetrahydrofolate <=> Tetrahydrofolate. 10-Formyltetrahydrofolate + 5'-Phosphoribosylglycinamide <=> Tetrahydrofolate + 5'-Phosphoribosyl-N-formylglycinamide (R04325, EC 2.1.2.2). Catalysed by phosphoribosylglycinamide formyltransferase 1: JSY13_02540.
  10-Formyltetrahydrofolate <=> Tetrahydrofolate. 10-Formyltetrahydrofolate + 1-(5'-Phosphoribosyl)-5-amino-4-imidazolecarboxamide <=> Tetrahydrofolate + 1-(5'-Phosphoribosyl)-5-formamido-4-imidazolecarboxamide (R04560, EC 2.1.2.3). Catalysed by phosphoribosylaminoimidazolecarboxamide formyltransferase / IMP cyclohydrolase: purH (JSY13_02545).
  Folate => Tetrahydrofolate. Tetrahydrofolate + 2 NAD+ <=> Folate + 2 NADH + 2 H+ (R00937, EC 1.5.1.3). Catalysed by dihydrofolate reductase: JSY13_04900.
  Folate => Tetrahydrofolate. Tetrahydrofolate + 2 NADP+ <=> Folate + 2 NADPH + 2 H+ (R00940, EC 1.5.1.3). Catalysed by dihydrofolate reductase: JSY13_04900.
  Folate <=> Dihydrofolate. Dihydrofolate + NAD+ <=> Folate + NADH + H+ (R02235, EC 1.5.1.3). Catalysed by dihydrofolate reductase: JSY13_04900.
  Folate <=> Dihydrofolate. Dihydrofolate + NADP+ <=> Folate + NADPH + H+ (R02236, EC 1.5.1.3). Catalysed by dihydrofolate reductase: JSY13_04900.

## Other genes on the map
  gcvH (JSY13_03455): glycine cleavage system protein GcvH [K02437]
  gcvP (JSY13_03460): aminomethyl-transferring glycine dehydrogenase [K00281; EC 1.4.4.2]
  lpdA (JSY13_06105): dihydrolipoyl dehydrogenase [K00382; EC 1.8.1.4]
  lpdA (JSY13_07980): dihydrolipoyl dehydrogenase [K00382; EC 1.8.1.4]

## Compounds on the reference map, across all species
ATP; S-Adenosyl-L-methionine; S-Adenosyl-L-homocysteine; Glycine; L-Serine; L-Methionine; L-Cysteine; Tetrahydrofolate; Choline; 5,10-Methylenetetrahydrofolate; L-Homocysteine; Adenosine; Sarcosine; 10-Formyltetrahydrofolate; dTMP; dUMP; Dihydrofolate; 5-Methyltetrahydrofolate; 5,10-Methenyltetrahydrofolate; Folate; Betaine aldehyde; 5-Formiminotetrahydrofolate; Betaine; N,N-Dimethylglycine; L-Cystathionine; Folinic acid

Name of this pathway: One carbon pool by folate - Microbacterium neungamense
KEGG pathway mnf00670
Class: Metabolism > Metabolism of cofactors and vitamins

## Modules complete in this genome
  Glycine cleavage system (M00621)

## Related pathways
  Glycine, serine and threonine metabolism; Cysteine and methionine metabolism; Folate biosynthesis
